A KEGG organism pathway
Organism: Moraxella canis (Prokaryotes > Bacteria > other Gammaproteobacteria > Moraxella)
Derived from the reference map by orthology, which does not show that the pathway is active here.
Only part of this genome's gene assignments is listed here.

[Genes]
  ppk1 (U0021_01230): polyphosphate kinase [K00937; EC 2.7.4.1]
  pnp (U0021_04160): polyribonucleotide nucleotidyltransferase [K00962; EC 2.7.7.8]
  pcnB (U0021_04535): poly(A) polymerase [K00970; EC 2.7.7.19]
  eno (U0021_01990): phosphopyruvate hydratase [K01689; EC 4.2.1.11]
  rho (U0021_04090): transcription termination factor Rho [K03628]
  hfq (U0021_00365): host factor-I protein [K03666]
  U0021_00430: DEAD/DEAH box helicase [K03732; EC 5.6.2.7]
  dnaK (U0021_05025): molecular chaperone DnaK [K04043]
  groL (U0021_02980): chaperonin GroEL [K04077; EC 5.6.1.7]
  rnr (U0021_02770): ribonuclease R [K12573; EC 3.1.13.1]
  ppk2 (U0021_00245): polyphosphate kinase [K22468; EC 2.7.4.34]

The pathway described above: RNA degradation - Moraxella canis
KEGG pathway mcah03018
Class: Genetic Information Processing > Folding, sorting and degradation
